Organism: Marchantia polymorpha
Source: MapMan bin assignment (MapMan store resource 538)

Subgroup 1 (2):
mapoly0011s0043, mapoly0070s0030

Regulatory protein (MRF) protein translation (1):
mapoly0006s0227

Regulatory protein (TAP46) protein phosphatase complex (1):
mapoly0036s0077

MapMan bin: Multi-process regulation > TOR (Target Of Rapamycin) signalling > TOR kinase substrates
Identifier: 27.10.2
Parent bin: Multi-process regulation > TOR (Target Of Rapamycin) signalling
Child terms with annotated genes: Multi-process regulation > TOR (Target Of Rapamycin) signalling > TOR kinase substrates > TOR-dependent kinase (S6K) (2); Multi-process regulation > TOR (Target Of Rapamycin) signalling > TOR kinase substrates > TOR-dependent regulatory protein (MRF) of protein translation (1); Multi-process regulation > TOR (Target Of Rapamycin) signalling > TOR kinase substrates > TOR-dependent regulatory protein (TAP46) of protein phosphatase complex (1)
